Organism: Homo sapiens
Evidence: text mining, prediction, high-throughput screens or automatic expansion of pathway diagrams; not curated as such by hand

Text-mined or predicted regulation:
1. Transcription factors without a cited paper, each regulates transcription of [this gene product]: STAT1 [PAZAR, DoRothEA confidence D]

Intercellular roles and location: intracellular

Target: PRAMEF11
Identifier: O60813
Protein name: PRAME family member 11